# Protein biosynthesis > organelle machinery > mitochondrial ribosome biogenesis > large ribosomal subunit proteome > component bL27m

Organism: Spirodela polyrhiza
Source: MapMan bin assignment (MapMan store resource 545)

Genes assigned to this bin (1):
- spipo24g0003300

Identifier: 17.6.1.2.24
Parent bin: Protein biosynthesis > organelle machinery > mitochondrial ribosome biogenesis > large ribosomal subunit proteome
